Organism: Daucus carota
Source: MapMan bin assignment (PLAZA 5.0)

Genes assigned to this bin (1):
- DCAR_032484

MapMan bin: Photosynthesis > photophosphorylation > photosystem I > PS-I complex > apoprotein component PsaA
Identifier: 1.1.4.2.1
Parent bin: Photosynthesis > photophosphorylation > photosystem I > PS-I complex
